Organism: Poseidonibacter parvus LPB0137, genome GCF_001956695.1 (Campylobacterota); 7 of 9 orthologous groups of one pathway present.

- SecA, Preprotein translocase subunit SecA (COG0653): LPB137_RS08625 (WP_076087080.1, 872 aa)
- SecE, Preprotein translocase subunit SecE (COG0690): LPB137_RS11635 (WP_076088260.1, 60 aa)
- SecG, Protein translocase subunit SecG (COG1314): LPB137_RS13700 (WP_076089022.1, 118 aa)
- SecY, Preprotein translocase subunit SecY (COG0201): LPB137_RS04610 (WP_076085000.1, 420 aa)
- Srp, Signal recognition particle GTPase Srp/Ffh (COG0541): LPB137_RS11415 (WP_076088167.1, 450 aa)
- FtsY, Signal recognition particle GTPase FtsY (COG0552): LPB137_RS09395 (WP_083657223.1, 355 aa)
- YidC, Membrane protein insertase Oxa1/YidC/SpoIIIJ (COG0706): LPB137_RS10660 (WP_076087851.1, 543 aa)
Not found in this genome: SecB (COG1952), Oxa1 (COG1422)

Pathway or system: Sec pathway.
